MapMan bin: Protein biosynthesis > translation elongation > eEF1 aminoacyl-tRNA binding factor activity > eEF1B eEF1A-GDP-recycling complex
Species: Brassica oleracea
Database: MapMan bin assignment (PLAZA 5.0)
Identifier: 17.5.1.2
Parent bin: Protein biosynthesis > translation elongation > eEF1 aminoacyl-tRNA binding factor activity
Child terms with annotated genes: Protein biosynthesis > translation elongation > eEF1 aminoacyl-tRNA binding factor activity > eEF1B eEF1A-GDP-recycling complex > component eEF1B-beta/-delta (10); Protein biosynthesis > translation elongation > eEF1 aminoacyl-tRNA binding factor activity > eEF1B eEF1A-GDP-recycling complex > component eEF1B-gamma (3)

Protein biosynthesis > translation elongation > eEF1 aminoacyl-tRNA binding factor activity > eEF1B eEF1A-GDP-recycling complex > component eEF1B-beta/-delta (10):
- BolC1t03783H
- BolC2t06959H
- BolC3t13578H
- BolC3t19906H
- BolC4t22352H
- BolC5t31638H
- BolC6t35752H
- BolC7t42034H
- BolC9t58533H
- BolC9t59307H

Protein biosynthesis > translation elongation > eEF1 aminoacyl-tRNA binding factor activity > eEF1B eEF1A-GDP-recycling complex > component eEF1B-gamma (3):
- BolC8t48938H
- BolC5t29520H
- BolC8t52472H
